Pathway: Cysteine and methionine metabolism - Acinetobacter dispersus
KEGG pathway ads00270
Organism: Acinetobacter dispersus (Prokaryotes > Bacteria > other Gammaproteobacteria > Acinetobacter)
The steps and any description are KEGG's general ones. This genome's genes are matched to them by orthology.
Class: Metabolism > Amino acid metabolism

Cysteine and methionine are sulfur-containing amino acids. Cysteine is synthesized from serine through different pathways in different organism groups. In bacteria and plants, cysteine is converted from serine (via acetylserine) by transfer of hydrogen sulfide. In animals, methionine-derived homocysteine is used as sulfur source and its condensation product with serine (cystathionine) is converted to cysteine. Cysteine is metabolized to pyruvate in multiple routes. Methionine is an essential amino acid, which animals cannot synthesize. In bacteria and plants, methionine is synthesized from aspartate. S-Adenosylmethionine (SAM), synthesized from methionine and ATP, is a methyl group donor in many important transfer reactions including DNA methylation for regulation of gene expression. SAM may also be used to regenerate methionine in the methionine salvage pathway.

Cysteine biosynthesis, serine => cysteine (module M00021, complete in this genome):
(1) L-Serine <=> O-Acetyl-L-serine. L-Serine + Acetyl-CoA <=> O-Acetyl-L-serine + CoA (R00586, EC 2.3.1.30). Catalysed by serine O-acetyltransferase: cysE (FPL17_07165), FPL17_08670.
(2) O-Acetyl-L-serine + Hydrogen sulfide => L-Cysteine. O-Acetyl-L-serine + Hydrogen sulfide <=> L-Cysteine + Acetate (R00897, EC 2.5.1.47). Catalysed by cysteine synthase: cysK (FPL17_13300).

Methionine biosynthesis, aspartate => homoserine => methionine (module M00017, partly present):
(1) L-Aspartate => 4-Phospho-L-aspartate. ATP + L-Aspartate <=> ADP + 4-Phospho-L-aspartate (R00480, EC 2.7.2.4). Catalysed by aspartate kinase: FPL17_07865.
(2) 4-Phospho-L-aspartate => L-Aspartate 4-semialdehyde. L-Aspartate 4-semialdehyde + Orthophosphate + NADP+ <=> 4-Phospho-L-aspartate + NADPH + H+ (R02291, EC 1.2.1.11). Catalysed by aspartate-semialdehyde dehydrogenase: asd (FPL17_12030).
(3) L-Aspartate 4-semialdehyde <=> L-Homoserine. L-Homoserine + NAD+ <=> L-Aspartate 4-semialdehyde + NADH + H+ (R01773, EC 1.1.1.3). Catalysed by homoserine dehydrogenase: FPL17_13000. Alternatively: L-Homoserine + NADP+ <=> L-Aspartate 4-semialdehyde + NADPH + H+ (R01775, EC 1.1.1.3). Catalysed by homoserine dehydrogenase: FPL17_13000.
(4) L-Homoserine <=> O-Succinyl-L-homoserine. Succinyl-CoA + L-Homoserine <=> CoA + O-Succinyl-L-homoserine (R01777, EC 2.3.1.46). Catalysed by homoserine O-acetyltransferase/O-succinyltransferase: FPL17_16845.
(5) O-Succinyl-L-homoserine => L-Cystathionine. Reaction R03260. No gene is listed for this step.
(6) From the product of step 3: L-Homoserine => O-Phospho-L-homoserine. Reaction R01771. No gene is listed for this step.
(7) O-Phospho-L-homoserine => L-Cystathionine. Reaction R13363. No gene is listed for this step.
(8) L-Cystathionine => L-Homocysteine. L-Cystathionine + H2O <=> L-Homocysteine + Ammonia + Pyruvate (R01286, EC 4.4.1.13). Catalysed by cysteine-S-conjugate beta-lyase: FPL17_16440.
(9) L-Homocysteine => L-Methionine. 5-Methyltetrahydrofolate + L-Homocysteine <=> Tetrahydrofolate + L-Methionine (R00946, EC 2.1.1.13). Catalysed by 5-methyltetrahydrofolate--homocysteine methyltransferase: metH (FPL17_08570). Alternatively: 5-Methyltetrahydropteroyltri-L-glutamate + L-Homocysteine <=> Tetrahydropteroyltri-L-glutamate + L-Methionine (R04405, EC 2.1.1.14). Catalysed by 5-methyltetrahydropteroyltriglutamate--homocysteine methyltransferase: FPL17_10725.

Methionine degradation (module M00035, partly present):
(1) L-Methionine => S-Adenosyl-L-methionine. Orthophosphate + Diphosphate + S-Adenosyl-L-methionine <=> ATP + L-Methionine + H2O (R00177, EC 2.5.1.6). Catalysed by S-adenosylmethionine synthetase: FPL17_06865.
(2) S-Adenosyl-L-methionine => S-Adenosyl-L-homocysteine. Reaction R04858. No gene is listed for this step.
(3) S-Adenosyl-L-homocysteine => L-Homocysteine. S-Adenosyl-L-homocysteine + H2O <=> Adenosine + L-Homocysteine (R00192, EC 3.13.2.1). Catalysed by adenosylhomocysteinase: FPL17_08030.
(4) L-Serine + L-Homocysteine => L-Cystathionine. Reaction R01290. No gene is listed for this step.

Further reactions:
5'-Methylthioadenosine => 5-Methylthio-D-ribose. 5'-Methylthioadenosine + H2O <=> Adenine + 5-Methylthio-D-ribose (R01401, EC 3.2.2.9). Catalysed by adenosylhomocysteine nucleosidase: FPL17_10455, FPL17_14110.
5'-Methylthioadenosine => S-Methyl-5-thio-D-ribose 1-phosphate. 5'-Methylthioadenosine + Orthophosphate <=> Adenine + S-Methyl-5-thio-D-ribose 1-phosphate (R01402, EC 2.4.2.28). Catalysed by purine-nucleoside/S-methyl-5'-thioadenosine phosphorylase / adenosine deaminase: pgeF (FPL17_10005).
4-Methylthio-2-oxobutanoic acid => L-Methionine. 4-Methylthio-2-oxobutanoic acid + L-Glutamate <=> L-Methionine + 2-Oxoglutarate (R07396, EC 2.6.1.57). Catalysed by aromatic-amino-acid transaminase: FPL17_13835.
S-Adenosyl-L-homocysteine => S-Ribosyl-L-homocysteine. S-Adenosyl-L-homocysteine + H2O <=> S-Ribosyl-L-homocysteine + Adenine (R00194, EC 3.2.2.9). Catalysed by adenosylhomocysteine nucleosidase: FPL17_10455, FPL17_14110.
Methanethiol => L-Methionine. O-Acetyl-L-homoserine + Methanethiol <=> L-Methionine + Acetate (R00651, EC 2.5.1.49). Catalysed by O-acetylhomoserine (thiol)-lyase: FPL17_15730.
L-Homoserine => O-Acetyl-L-homoserine. Acetyl-CoA + L-Homoserine <=> CoA + O-Acetyl-L-homoserine (R01776, EC 2.3.1.31). Catalysed by homoserine O-acetyltransferase/O-succinyltransferase: FPL17_16845.
O-Acetyl-L-homoserine => L-Homocysteine. O-Acetyl-L-homoserine + Hydrogen sulfide <=> L-Homocysteine + Acetate (R01287, EC 2.5.1.49). Catalysed by O-acetylhomoserine (thiol)-lyase: FPL17_15730.
O-Acetyl-L-homoserine => L-Homocysteine. O-Acetyl-L-homoserine + Thiosulfate + Thioredoxin + H+ <=> L-Homocysteine + Sulfite + Thioredoxin disulfide + Acetate (R02026). Catalysed by O-acetylhomoserine (thiol)-lyase: FPL17_15730.
2-Oxobutanoate <=> (S)-2-Aminobutanoate. (S)-2-Aminobutanoate + 2-Oxoglutarate <=> 2-Oxobutanoate + L-Glutamate (R10991, EC 2.6.1.42). Catalysed by branched-chain amino acid aminotransferase: FPL17_17590.
(S)-2-Aminobutanoate => gamma-L-Glutamyl-L-2-aminobutyrate. ATP + L-Glutamate + (S)-2-Aminobutanoate <=> ADP + Orthophosphate + gamma-L-Glutamyl-L-2-aminobutyrate (R10993, EC 6.3.2.2). Catalysed by glutamate---cysteine ligase: FPL17_14895.
gamma-L-Glutamyl-L-2-aminobutyrate => Ophthalmate. ATP + gamma-L-Glutamyl-L-2-aminobutyrate + Glycine <=> ADP + Orthophosphate + Ophthalmate (R10994, EC 6.3.2.3). Catalysed by glutathione synthase: gshB (FPL17_15100).
O-Succinyl-L-homoserine => L-Homocysteine. O-Succinyl-L-homoserine + Hydrogen sulfide <=> L-Homocysteine + Succinate (R01288, EC 2.5.1.-). Catalysed by O-succinylhomoserine sulfhydrylase: FPL17_05610.
L-Cysteine <=> Pyruvate. L-Cysteine + H2O <=> Hydrogen sulfide + Pyruvate + Ammonia (R00782, EC 4.4.1.13). Catalysed by cysteine-S-conjugate beta-lyase: FPL17_16440.
3-Sulfino-L-alanine <=> L-Alanine + Sulfur dioxide (R00863, EC 4.1.1.12). Catalysed by aspartate 4-decarboxylase: FPL17_02705.
3-Sulfino-L-alanine => 3-Sulfinylpyruvate. 3-Sulfino-L-alanine + 2-Oxoglutarate <=> 3-Sulfinylpyruvate + L-Glutamate (R02619, EC 2.6.1.1). Catalysed by aspartate aminotransferase: FPL17_01245.
Mercaptopyruvate => Pyruvate. Mercaptopyruvate + Thioredoxin <=> Hydrogen sulfide + Pyruvate + Thioredoxin disulfide (R03105, EC 2.8.1.2). Catalysed by thiosulfate/3-mercaptopyruvate sulfurtransferase: FPL17_14800.
L-Cysteine <=> Mercaptopyruvate. L-Cysteine + 2-Oxoglutarate <=> Mercaptopyruvate + Glutamate (R00896, EC 2.6.1.1). Catalysed by aspartate aminotransferase: FPL17_01245.
L-Cysteate <=> 3-Sulfopyruvate. L-Cysteate + 2-Oxoglutarate <=> 3-Sulfopyruvate + L-Glutamate (R02433, EC 2.6.1.1). Catalysed by aspartate aminotransferase: FPL17_01245.
L-Cystine => Thiocysteine. L-Cystine + H2O <=> Pyruvate + Ammonia + Thiocysteine (R02408, EC 4.4.1.13). Catalysed by cysteine-S-conjugate beta-lyase: FPL17_16440.
L-Serine => Dehydroalanine. L-Serine <=> Dehydroalanine + H2O (R00590, EC 4.3.1.17). Catalysed by L-serine/L-threonine ammonia-lyase: FPL17_00110.
O-Phospho-L-serine <=> 3-Phosphonooxypyruvate. O-Phospho-L-serine + 2-Oxoglutarate <=> 3-Phosphonooxypyruvate + L-Glutamate (R04173, EC 2.6.1.52). Catalysed by phosphoserine aminotransferase: serC (FPL17_08440).
3-Phosphonooxypyruvate <=> 3-Phospho-D-glycerate. 3-Phospho-D-glycerate + NAD+ <=> 3-Phosphonooxypyruvate + NADH + H+ (R01513, EC 1.1.1.95). Catalysed by D-3-phosphoglycerate dehydrogenase / 2-oxoglutarate reductase: serA (FPL17_16110).
O-Phospho-L-serine => L-Cysteine. O-Phospho-L-serine + Hydrogen sulfide <=> L-Cysteine + Orthophosphate (R07274, EC 2.5.1.47). Catalysed by cysteine synthase: cysK.
O-Acetyl-L-serine => S-Sulfo-L-cysteine. O-Acetyl-L-serine + Thiosulfate <=> S-Sulfo-L-cysteine + Acetate (R03132, EC 2.5.1.144). Catalysed by S-sulfo-L-cysteine synthase (O-acetyl-L-serine-dependent): cysM (FPL17_11280).
L-Methionine S-oxide => L-Methionine. L-Methionine + Thioredoxin disulfide + H2O <=> L-Methionine S-oxide + Thioredoxin (R02025, EC 1.8.4.14). Catalysed by L-methionine (R)-S-oxide reductase: FPL17_11700.
(2R)-3-Sulfolactate <=> 3-Sulfopyruvate. (2R)-3-Sulfolactate + NAD+ <=> 3-Sulfopyruvate + NADH + H+ (R07136, EC 1.1.1.37). Catalysed by malate dehydrogenase: FPL17_11785.

Compounds on the reference map, across all species:
S-Adenosyl-L-methionine; S-Adenosyl-L-homocysteine; Pyruvate; L-Alanine; L-Aspartate; Glutathione; Sulfate; L-Serine; L-Methionine; Sulfite; L-Cysteine; 2-Oxobutanoate; L-Homocysteine; 5'-Methylthioadenosine; 3-Phospho-D-glycerate; L-Homoserine; Hydrogen sulfide; Methanethiol; L-Aspartate 4-semialdehyde; L-Cystine; L-Cysteate; 3-Sulfino-L-alanine; D-Cysteine; Mercaptopyruvate; O-Acetyl-L-serine; O-Phospho-L-serine; O-Acetyl-L-homoserine; O-Phospho-L-homoserine; O-Succinyl-L-homoserine; S-Adenosylmethioninamine; 4-Methylthio-2-oxobutanoic acid; 1-Aminocyclopropane-1-carboxylate; L-Homocystine; Thiocysteine; Dehydroalanine; L-Cystathionine; (S)-2-Aminobutanoate; L-Methionine S-oxide; 4-Phospho-L-aspartate; 5-Methylthio-D-ribose; N-Formylmethionine; 3-Phosphonooxypyruvate; S-Inosyl-L-homocysteine; S-Ribosyl-L-homocysteine; S-Methyl-5-thio-D-ribose 1-phosphate; S-Methyl-5-thio-D-ribulose 1-phosphate; Nicotianamine; Aminoacyl-L-methionine; S-Glutathionyl-L-cysteine; 3-Sulfinylpyruvate; 3-Sulfopyruvate; 3-Mercaptolactate; S-Sulfo-L-cysteine; Ethylene; 3-(Methylthio)propanoate; Sulfur dioxide; 1-Deoxy-D-xylulose 5-phosphate; HSO3-; (S)-3-Sulfolactate; (2R)-3-Sulfolactate; 1,2-Dihydroxy-5-(methylthio)pent-1-en-3-one; 2,3-Diketo-5-methylthiopentyl-1-phosphate; 2-Hydroxy-3-keto-5-methylthiopentenyl-1-phosphate; N-Acyl-L-homoserine lactone; 5'-S-Methyl-5'-thioinosine; gamma-L-Glutamyl-L-2-aminobutyrate; Ophthalmate; S-Methyl-1-thio-D-xylulose 5-phosphate

Modules complete in this genome:
Cysteine biosynthesis, serine => cysteine (M00021)

Related pathways:
Glycolysis / Gluconeogenesis; Alanine, aspartate and glutamate metabolism; Glycine, serine and threonine metabolism; Valine, leucine and isoleucine biosynthesis; Taurine and hypotaurine metabolism; Glutathione metabolism; Pyruvate metabolism; Propanoate metabolism; Pantothenate and CoA biosynthesis; Terpenoid backbone biosynthesis; Sulfur metabolism
